XMP biosynthesis via de novo pathway in Paraburkholderia steynii

Class: Purine metabolism. Proteins placed by automatic annotation (unreviewed entries).

Sub-pathway: XMP from IMP
Step 1 of 1: IMP dehydrogenase (EC 1.1.1.205). Genes: guaB (BZM27_49465, A0A4R0X8Y8), guaB (SAMN04487926_101130, A0A7Z7FE05)
  IMP + NAD(+) + H2O = XMP + NADH + H(+) [RHEA:11708]
